MapMan bin: Protein modification > phosphorylation > TKL protein kinase superfamily > protein kinase (DLSV)
Species: Triticum dicoccoides
Database: MapMan bin assignment (PLAZA 5.0)
Identifier: 18.4.1.46
Parent bin: Protein modification > phosphorylation > TKL protein kinase superfamily

Genes assigned to this bin (91):
- TRIDC4AG067310
- TRIDC5BG001150
- LOC119352742 (cysteine-rich receptor-like protein kinase 40)
- TRIDC7AG001150
- LOC119337365 (putative receptor-like protein kinase At4g00960)
- TRIDC4AG070310
- LOC119266870 (cysteine-rich receptor-like protein kinase 6)
- TRIDC2BG002730
- TRIDC4AG072350
- TRIDC7BG067450
- LOC119335595 (receptor-like serine/threonine-protein kinase SD1-7)
- LOC119340195 (G-type lectin S-receptor-like serine/threonine-protein kinase At1g67520)
- LOC119307070 (disease resistance protein RGA5-like)
- TRIDC6AG004380
- TRIDC2BG006320
- TRIDC5BG009700
- TRIDC2BG002720
- LOC119319169 (G2-specific protein kinase nimA-like)
- TRIDC7AG075130
- TRIDC1BG013170
- LOC119353164 (cysteine-rich receptor-like protein kinase 26)
- TRIDC2AG082160
- LOC119287401 (uncharacterized LOC119287401)
- LOC119323386 (L-type lectin-domain containing receptor kinase IX.2-like)
- LOC119334496 (cysteine-rich receptor-like protein kinase 25)
- LOC119329028 (cysteine-rich receptor-like protein kinase 6)
- LOC119366628 (FT-interacting protein 7-like)
- TRIDC7AG001190
- LOC119295231 (cysteine-rich receptor-like protein kinase 6)
- LOC119361749 (uncharacterized LOC119361749)
- LOC119327892 (putative receptor-like protein kinase At4g00960)
- TRIDC2BG002660
- TRIDC4AG035650
- LOC119339981 (uncharacterized LOC119339981)
- LOC119338162 (uncharacterized LOC119338162)
- LOC119366395 (uncharacterized LOC119366395)
- LOC119319495 (cysteine-rich receptor-like protein kinase 37)
- TRIDC5BG001070
- LOC119312882 (putative receptor-like protein kinase At4g00960)
- TRIDC1BG048450
- LOC119306993 (putative receptor-like protein kinase At4g00960)
- TRIDC1AG003280
- TRIDC5BG002810
- TRIDC2BG002840
- TRIDC6BG007330
- LOC119287433 (probable ion channel POLLUX)
- LOC119274891 (uncharacterized LOC119274891)
- LOC119314833 (cysteine-rich receptor-like protein kinase 10)
- LOC119361768 (putative receptor-like protein kinase At4g00960)
- TRIDC5BG047840
- LOC119306989 (putative disease resistance protein RGA3)
- LOC119358708 (putative receptor-like protein kinase At4g00960)
- LOC119361783 (putative receptor-like protein kinase At4g00960)
- TRIDC3BG000040
- LOC119337354 (cysteine-rich receptor-like protein kinase 40)
- LOC119338510 (uncharacterized LOC119338510)
- TRIDC2BG091130
- TRIDC4AG068910
- TRIDC5BG001100
- LOC119361738 (putative receptor-like protein kinase At4g00960)
- TRIDC7AG001140
- TRIDC2BG002590
- LOC119266769 (dual specificity protein kinase shkB-like)
- TRIDC3BG017430
- TRIDC2AG002460
- TRIDC5AG001050
- TRIDC2AG077390
- LOC119295226 (cysteine-rich receptor-like protein kinase 37)
- TRIDC4AG003680
- TRIDC1AG000060
- LOC119278949 (disease resistance protein RGA5-like)
- TRIDC6BG007380
- LOC119288251 (uncharacterized LOC119288251)
- LOC119318872 (receptor like protein kinase S.2-like)
- TRIDC2AG079430
- TRIDC1BG048440
- LOC119270698 (uncharacterized LOC119270698)
- TRIDC2BG002770
- LOC119361630 (cysteine-rich receptor-like protein kinase 25)
- LOC119284679 (putative receptor-like protein kinase At4g00960)
- TRIDC1BG070910
- TRIDC7BG070340
- TRIDC5BG040060
- LOC119303587 (uncharacterized LOC119303587)
- TRIDC3AG062890
- TRIDC4AG072370
- TRIDC2BG002630
- LOC119288330 (tyrosine-protein kinase JAK2-like)
- TRIDC4AG072500
- LOC119328581 (receptor-like cytoplasmic kinase 185)
- TRIDC5AG062460
